Very long-chain specific acyl-CoA dehydrogenase, mitochondrial (Acadvl, UniProt P45953)

Organism: Rattus norvegicus
EC: 1.3.8.9
Copies in the complex: 2

Function
Active toward esters of long-chain and very long chain fatty acids such as palmitoyl-CoA, myristoyl-CoA and stearoyl-CoA. Can accommodate substrate acyl chain lengths as long as 24 carbons, but shows little activity for substrates of less than 12 carbons.

Reactions catalysed
Palmityl-CoA + electron-transfer flavoprotein => (2E)-Hexadecenoyl-CoA + Reduced electron-transfer flavoprotein